Polypeptide chain elongation in Sphingobium scionense

Class: Protein biosynthesis. Proteins placed by automatic annotation (unreviewed entries).

Other members. Genes: efp (GGQ90_000490, A0A7W6LLW0)
